# Terpenoid backbone biosynthesis - Pseudomonas knackmussii
KEGG pathway pkc00900
Organism: Pseudomonas knackmussii (Prokaryotes > Bacteria > other Gammaproteobacteria > Pseudomonas)
Derived from the reference map by orthology, which does not show that the pathway is active here.
Class: Metabolism > Metabolism of terpenoids and polyketides

Terpenoids, also known as isoprenoids, are a large class of natural products consisting of isoprene (C5) units. There are two biosynthetic pathways, the mevalonate pathway and the non-mevalonate pathway or the MEP/DOXP pathway, for the terpenoid building blocks: isopentenyl diphosphate (IPP) and dimethylallyl diphosphate (DMAPP). The action of prenyltransferases then generates higher-order building blocks: geranyl diphosphate (GPP), farsenyl diphosphate (FPP), and geranylgeranyl diphosphate (GGPP), which are the precursors of monoterpenoids (C10), sesquiterpenoids (C15), and diterpenoids (C20), respectively. Condensation of these building blocks gives rise to the precursors of sterols (C30) and carotenoids (C40). The MEP/DOXP pathway is absent in higher animals and fungi, but in green plants the MEP/DOXP and mevalonate pathways co-exist in separate cellular compartments. The MEP/DOXP pathway, operating in the plastids, is responsible for the formation of essential oil monoterpenes and linalyl acetate, some sesquiterpenes, diterpenes, and carotenoids and phytol. The mevalonate pathway, operating in the cytosol, gives rise to triterpenes, sterols, and most sesquiterpenes.

[C5 isoprenoid biosynthesis, non-mevalonate pathway (module M00096, partly present)]
1) D-Glyceraldehyde 3-phosphate + Pyruvate <=> 1-Deoxy-D-xylulose 5-phosphate. Pyruvate + D-Glyceraldehyde 3-phosphate <=> 1-Deoxy-D-xylulose 5-phosphate + CO2 (R05636, EC 2.2.1.7). Catalysed by 1-deoxy-D-xylulose-5-phosphate synthase: dxs (PKB_0834).
2) 1-Deoxy-D-xylulose 5-phosphate => 2-C-Methyl-D-erythritol 4-phosphate. 2-C-Methyl-D-erythritol 4-phosphate + NADP+ <=> 1-Deoxy-D-xylulose 5-phosphate + NADPH + H+ (R05688, EC 1.1.1.267). Catalysed by 1-deoxy-D-xylulose-5-phosphate reductoisomerase: dxr (PKB_1224).
3) 2-C-Methyl-D-erythritol 4-phosphate => 4-(Cytidine 5'-diphospho)-2-C-methyl-D-erythritol. 2-C-Methyl-D-erythritol 4-phosphate + CTP <=> 4-(Cytidine 5'-diphospho)-2-C-methyl-D-erythritol + Diphosphate (R05633, EC 2.7.7.60). Catalysed by 2-C-methyl-D-erythritol 4-phosphate cytidylyltransferase: ispD (PKB_1240).
4) 4-(Cytidine 5'-diphospho)-2-C-methyl-D-erythritol => 2-Phospho-4-(cytidine 5'-diphospho)-2-C-methyl-D-erythritol. 4-(Cytidine 5'-diphospho)-2-C-methyl-D-erythritol + ATP <=> 2-Phospho-4-(cytidine 5'-diphospho)-2-C-methyl-D-erythritol + ADP (R05634, EC 2.7.1.148). Catalysed by 4-diphosphocytidyl-2-C-methyl-D-erythritol kinase: ispE (PKB_0857).
5) 2-Phospho-4-(cytidine 5'-diphospho)-2-C-methyl-D-erythritol => 2-C-Methyl-D-erythritol 2,4-cyclodiphosphate. 2-Phospho-4-(cytidine 5'-diphospho)-2-C-methyl-D-erythritol <=> 2-C-Methyl-D-erythritol 2,4-cyclodiphosphate + CMP (R05637, EC 4.6.1.12). Catalysed by 2-C-methyl-D-erythritol 2,4-cyclodiphosphate synthase: ispF (PKB_1245).
6) 2-C-Methyl-D-erythritol 2,4-cyclodiphosphate => 1-Hydroxy-2-methyl-2-butenyl 4-diphosphate. 2-C-Methyl-D-erythritol 2,4-cyclodiphosphate + 2 Reduced ferredoxin <=> 1-Hydroxy-2-methyl-2-butenyl 4-diphosphate + H2O + 2 Oxidized ferredoxin (R08689, EC 1.17.7.1). Catalysed by (E)-4-hydroxy-3-methylbut-2-enyl-diphosphate synthase: ispG (PKB_1049). Alternatively: 1-Hydroxy-2-methyl-2-butenyl 4-diphosphate + H2O + Oxidized flavodoxin <=> 2-C-Methyl-D-erythritol 2,4-cyclodiphosphate + Reduced flavodoxin (R10859, EC 1.17.7.3). Catalysed by (E)-4-hydroxy-3-methylbut-2-enyl-diphosphate synthase: ispG.
7) 1-Hydroxy-2-methyl-2-butenyl 4-diphosphate => Isopentenyl diphosphate. 1-Hydroxy-2-methyl-2-butenyl 4-diphosphate + 2 Reduced ferredoxin + 2 H+ <=> Isopentenyl diphosphate + 2 Oxidized ferredoxin + H2O (R05884, EC 1.17.7.4). Catalysed by 4-hydroxy-3-methylbut-2-en-1-yl diphosphate reductase: ispH (PKB_4797).
8) Isopentenyl diphosphate <=> Dimethylallyl diphosphate. Reaction R01123. No gene is listed for this step.

[C10-C20 isoprenoid biosynthesis, bacteria (module M00364, partly present)]
1) Dimethylallyl diphosphate + Isopentenyl diphosphate => Geranyl diphosphate. Dimethylallyl diphosphate + Isopentenyl diphosphate <=> Diphosphate + Geranyl diphosphate (R01658, EC 2.5.1.1). Catalysed by geranylgeranyl diphosphate synthase, type II: GGPS1 (PKB_0835).
2) Geranyl diphosphate + Isopentenyl diphosphate => trans,trans-Farnesyl diphosphate. Geranyl diphosphate + Isopentenyl diphosphate <=> Diphosphate + trans,trans-Farnesyl diphosphate (R02003, EC 2.5.1.10). Catalysed by geranylgeranyl diphosphate synthase, type II: GGPS1.
3) trans,trans-Farnesyl diphosphate + Isopentenyl diphosphate => Geranylgeranyl diphosphate. trans,trans-Farnesyl diphosphate + Isopentenyl diphosphate <=> Diphosphate + Geranylgeranyl diphosphate (R02061, EC 2.5.1.29). Catalysed by geranylgeranyl diphosphate synthase, type II: GGPS1.

[Further reactions]
* Acetyl-CoA <=> Acetoacetyl-CoA. 2 Acetyl-CoA <=> CoA + Acetoacetyl-CoA (R00238, EC 2.3.1.16, 2.3.1.9). Catalysed by acetyl-CoA C-acetyltransferase: fada9 (PKB_4245), paaj3 (PKB_4258), fada1 (PKB_1919), PKB_3133, atob3 (PKB_4955), atob1 (PKB_2842), fadI (PKB_5110), catF (PKB_4386), thlA (PKB_4656).
* trans-Anhydromevalonate 5-phosphate => Isopentenyl phosphate. trans-Anhydromevalonate 5-phosphate <=> Isopentenyl phosphate + CO2 (R12895, EC 4.1.1.126). Catalysed by flavin prenyltransferase: PKB_4882.
* 1-Hydroxy-2-methyl-2-butenyl 4-diphosphate => Dimethylallyl diphosphate. Dimethylallyl diphosphate + 2 Oxidized ferredoxin + H2O <=> 1-Hydroxy-2-methyl-2-butenyl 4-diphosphate + 2 Reduced ferredoxin + 2 H+ (R08210, EC 1.17.7.4). Catalysed by 4-hydroxy-3-methylbut-2-en-1-yl diphosphate reductase: ispH.
* trans,trans-Farnesyl diphosphate => di-trans,poly-cis-Undecaprenyl diphosphate. trans,trans-Farnesyl diphosphate + 8 Isopentenyl diphosphate <=> di-trans,poly-cis-Undecaprenyl diphosphate + 8 Diphosphate (R06447, EC 2.5.1.31). Catalysed by undecaprenyl diphosphate synthase: uppS (PKB_1222).
* trans,trans-Farnesyl diphosphate => all-trans-Octaprenyl diphosphate. trans,trans-Farnesyl diphosphate + 5 Isopentenyl diphosphate <=> all-trans-Octaprenyl diphosphate + 5 Diphosphate (R09248, EC 2.5.1.90). Catalysed by octaprenyl-diphosphate synthase: ispB (PKB_4809).

[Compounds on the reference map, across all species]
Pyruvate; Acetyl-CoA; D-Glyceraldehyde 3-phosphate; Isopentenyl diphosphate; Dimethylallyl diphosphate; Acetoacetyl-CoA; Geranyl diphosphate; Geranylgeranyl diphosphate; (S)-3-Hydroxy-3-methylglutaryl-CoA; (R)-Mevalonate; trans,trans-Farnesyl diphosphate; (R)-5-Phosphomevalonate; (2E,6E)-Farnesol; (R)-5-Diphosphomevalonate; all-trans-Hexaprenyl diphosphate; cis-1,4-Polyisoprene; 2-trans,6-trans-Farnesal; all-trans-Nonaprenyl diphosphate; all-trans-Octaprenyl diphosphate; all-trans-Heptaprenyl diphosphate; Protein C-terminal S-farnesyl-L-cysteine; di-trans,poly-cis-Undecaprenyl diphosphate; Protein C-terminal S-farnesyl-L-cysteine methyl ester; Phytyl diphosphate; ditrans,polycis-Polyprenyl diphosphate; Polyprenol; 2-C-Methyl-D-erythritol 4-phosphate; 4-(Cytidine 5'-diphospho)-2-C-methyl-D-erythritol; 2-Phospho-4-(cytidine 5'-diphospho)-2-C-methyl-D-erythritol; 1-Deoxy-D-xylulose 5-phosphate; 2-C-Methyl-D-erythritol 2,4-cyclodiphosphate; 1-Hydroxy-2-methyl-2-butenyl 4-diphosphate; Isoprene; 2-cis,6-trans-Farnesyl diphosphate; all-trans-Decaprenyl diphosphate; trans,octacis-Decaprenyl diphosphate; Farnesylcysteine; 2-cis,6-cis-Farnesyl diphosphate; tritrans,heptacis-Undecaprenyl diphosphate; trans,polycis-Polyprenyl diphosphate; S-Farnesyl protein; trans,trans-Farnesyl phosphate; Isopentenyl phosphate; (R)-Mevalonate 3-phosphate; (R)-Mevalonate 3,5-bisphosphate; trans-Anhydromevalonate 5-phosphate

[Related pathways]
* Glycolysis / Gluconeogenesis; Ubiquinone and other terpenoid-quinone biosynthesis; Cysteine and methionine metabolism
